AMP biosynthesis via salvage pathway in Streptomyces triticiradicis

Class: Purine metabolism. Proteins placed by automatic annotation (unreviewed entries).

Sub-pathway: AMP from ADP
Step 1 of 1: adenylate kinase (EC 2.7.4.3). Genes: adk (F8144_35140, A0A7J5D632)
  AMP + ATP = 2 ADP [RHEA:12973]

Sub-pathway: AMP from adenine
Step 1 of 1: adenine phosphoribosyltransferase (EC 2.4.2.7). Genes: apt (F8144_07550, A0A7J5DLC5)
  AMP + diphosphate = 5-phospho-alpha-D-ribose 1-diphosphate + adenine [RHEA:16609]
